Purine biosynthesis in Azospirillum brasilense Sp 7

Genome GCF_001315015.1 (Alphaproteobacteria); 18 of 20 orthologous groups present.

- PurF, Glutamine phosphoribosylpyrophosphate amidotransferase (COG0034; EC 2.4.2.14): AMK58_RS07325 (WP_035673654.1, 482 aa)
  5-phospho-beta-D-ribosylamine + L-glutamate + diphosphate = 5-phospho-alpha-D-ribose 1-diphosphate + L-glutamine + H2O
- PurD, Phosphoribosylamine-glycine ligase (COG0151; EC 6.3.4.13): AMK58_RS11325 (WP_035671711.1, 428 aa)
  5-phospho-beta-D-ribosylamine + glycine + ATP = N(1)-(5-phospho-beta-D-ribosyl)glycinamide + ADP + phosphate + H(+)
- PurN, Folate-dependent phosphoribosylglycinamide formyltransferase (COG0299; EC 2.1.2.2): AMK58_RS15970 (WP_035676692.1, 222 aa)
  N(1)-(5-phospho-beta-D-ribosyl)glycinamide + (6R)-10-formyltetrahydrofolate = N(2)-formyl-N(1)-(5-phospho-beta-D-ribosyl)glycinamide + (6S)-5,6,7,8-tetrahydrofolate + H(+)
- PurT, Formate-dependent phosphoribosylglycinamide formyltransferase (COG0027; EC 2.1.2.-): AMK58_RS26115 (WP_059399647.1, 389 aa)
- PurU, Formyltetrahydrofolate hydrolase (COG0788; EC 3.5.1.10): AMK58_RS18240 (WP_035679015.1, 288 aa)
  (6R)-10-formyltetrahydrofolate + H2O = (6S)-5,6,7,8-tetrahydrofolate + formate + H(+)
- PurL1, Phosphoribosylformylglycinamidine (FGAM) synthase, synthetase domain (COG0046; EC 6.3.5.3): AMK58_RS11465 (WP_051140106.1, 726 aa)
  N(2)-formyl-N(1)-(5-phospho-beta-D-ribosyl)glycinamide + L-glutamine + ATP + H2O = 2-formamido-N(1)-(5-O-phospho-beta-D-ribosyl)acetamidine + L-glutamate + ADP + phosphate + H(+)
- PurL2, Phosphoribosylformylglycinamidine (FGAM) synthase, glutamine amidotransferase domain (COG0047; EC 6.3.5.3): AMK58_RS11460 (WP_014239512.1, 234 aa)
  N(2)-formyl-N(1)-(5-phospho-beta-D-ribosyl)glycinamide + L-glutamine + ATP + H2O = 2-formamido-N(1)-(5-O-phospho-beta-D-ribosyl)acetamidine + L-glutamate + ADP + phosphate + H(+)
- PurS, Phosphoribosylformylglycinamidine (FGAM) synthase, PurS subunit (COG1828; EC 6.3.5.3): AMK58_RS11435 (WP_014239518.1, 80 aa)
  N(2)-formyl-N(1)-(5-phospho-beta-D-ribosyl)glycinamide + L-glutamine + ATP + H2O = 2-formamido-N(1)-(5-O-phospho-beta-D-ribosyl)acetamidine + L-glutamate + ADP + phosphate + H(+)
- PurM, Phosphoribosylaminoimidazole (AIR) synthetase (COG0150; EC 6.3.3.1): AMK58_RS15975 (WP_035676689.1, 360 aa)
  2-formamido-N(1)-(5-O-phospho-beta-D-ribosyl)acetamidine + ATP = 5-amino-1-(5-phospho-beta-D-ribosyl)imidazole + ADP + phosphate + H(+)
- PurK, Phosphoribosylaminoimidazole carboxylase (NCAIR synthetase) (COG0026; EC 6.3.4.18): AMK58_RS05120 (WP_035672502.1, 360 aa)
  5-amino-1-(5-phospho-beta-D-ribosyl)imidazole + hydrogencarbonate + ATP = 5-carboxyamino-1-(5-phospho-D-ribosyl)imidazole + ADP + phosphate + 2 H(+)
- PurE, Phosphoribosylcarboxyaminoimidazole (NCAIR) mutase (COG0041; EC 5.4.99.18): AMK58_RS05125 (WP_051140162.1, 155 aa)
  5-carboxyamino-1-(5-phospho-D-ribosyl)imidazole + H(+) = 5-amino-1-(5-phospho-D-ribosyl)imidazole-4-carboxylate
- PurC, Phosphoribosylaminoimidazole-succinocarboxamide (SAICAR) synthase (COG0152; EC 6.3.2.6): AMK58_RS11430 (WP_014239519.1, 254 aa), AMK58_RS13945 (WP_035677719.1, 327 aa)
  5-amino-1-(5-phospho-D-ribosyl)imidazole-4-carboxylate + L-aspartate + ATP = (2S)-2-[5-amino-1-(5-phospho-beta-D-ribosyl)imidazole-4-carboxamido]succinate + ADP + phosphate + 2 H(+)
- PurB, Adenylosuccinate lyase (COG0015; EC 4.3.2.2): AMK58_RS11415 (WP_035671612.1, 431 aa)
  (1) N(6)-(1,2-dicarboxyethyl)-AMP = fumarate + AMP. (2) (2S)-2-[5-amino-1-(5-phospho-beta-D-ribosyl)imidazole-4-carboxamido]succinate = 5-amino-1-(5-phospho-beta-D-ribosyl)imidazole-4-carboxamide + fumarate
- PurH, Phosphoribosylaminoimidazolecarboxamide formyltransferase (AICAR transformylase) (COG0138; EC 2.1.2.3): AMK58_RS02110 (WP_035669346.1, 534 aa)
  (6R)-10-formyltetrahydrofolate + 5-amino-1-(5-phospho-beta-D-ribosyl)imidazole-4-carboxamide = 5-formamido-1-(5-phospho-D-ribosyl)imidazole-4-carboxamide + (6S)-5,6,7,8-tetrahydrofolate
- PurA, Adenylosuccinate synthase (COG0104; EC 6.3.4.4): AMK58_RS09630 (WP_035674818.1, 430 aa)
  IMP + L-aspartate + GTP = N(6)-(1,2-dicarboxyethyl)-AMP + GDP + phosphate + 2 H(+)
- GuaB, IMP dehydrogenase/GMP reductase (COG0516; EC 1.1.1.205): AMK58_RS18570 (WP_059399267.1, 492 aa), AMK58_RS21305 (WP_035682805.1, 347 aa)
  IMP + NAD(+) + H2O = XMP + NADH + H(+)
- GuaA1, GMP synthase, glutamine amidotransferase domain (COG0518; EC 6.3.5.2): AMK58_RS07530 (WP_035673750.1, 237 aa), AMK58_RS18520 (WP_035676562.1, 516 aa), AMK58_RS19745 (WP_035678466.1, 233 aa)
  XMP + L-glutamine + ATP + H2O = GMP + L-glutamate + AMP + diphosphate + 2 H(+)
- GuaA2, GMP synthase, PP-ATPase domain/subunit (COG0519; EC 6.3.5.2): AMK58_RS18520 (WP_035676562.1, 516 aa)
  XMP + L-glutamine + ATP + H2O = GMP + L-glutamate + AMP + diphosphate + 2 H(+)
Not found in this genome: PurP (COG1759), PurO (COG3363)
